Metabolic network bigg_iAF987 of Geobacter metallireducens (strain ATCC 53774 / DSM 7210 / GS-15): one group of reactions.

- Phosphoglycerate mutase (PGM): (2R)-2-phosphoglycerate <=> (2R)-3-phosphoglycerate [cytoplasm]. Genes: Gmet_1653 or Gmet_3203 or Gmet_1428
- Phosphoribosylaminoimidazole carboxylase (AIRCr): 5-amino-1-(5-phospho-beta-D-ribosyl)imidazole + CO2 <=> H(+) + 5-amino-1-(5-phospho-D-ribosyl)imidazole-4-carboxylate [cytoplasm]. Genes: Gmet_2903
- Isobutyryl-CoA mutase (IBTMr): butanoyl-CoA <=> 2-methylpropanoyl-CoA [cytoplasm]. Genes: (Gmet_3251 and Gmet_1574) or (Gmet_2209 and Gmet_2208)
- Maltose trehalose isomerase (MTI): D-maltose <=> alpha,alpha-trehalose [cytoplasm]. Genes: Gmet_3469
- Precorrin-8X methylmutase (CPC8MM): Co-precorrin-8X <=> Cobyrinate [cytoplasm]. Genes: Gmet_0477
- Chorismate mutase (CHORM): chorismate => prephenate [cytoplasm]. Genes: Gmet_1955 or Gmet_0862
- Methylmalonyl-CoA mutase (MMM2): succinyl-CoA <=> (R)-methylmalonyl-CoA [cytoplasm]. Genes: (Gmet_3251 and Gmet_1574) or (Gmet_2209 and Gmet_2208)
- Phosphopentomutase (PPM): alpha-D-ribose 1-phosphate + 2 H(+) <=> alpha-D-ribofuranose 5-phosphate [cytoplasm]. Genes: Gmet_0990 or Gmet_0135
- Phosphoglucomutase (PGMT): D-glucose 6-phosphate <=> D-glucopyranose 1-phosphate [cytoplasm]. Genes: Gmet_0990 or Gmet_0135
- Phosphomannomutase (PMANM): alpha-D-mannose 1-phosphate <=> alpha-D-mannose 6-phosphate [cytoplasm]. Genes: Gmet_0990 or Gmet_0135
- Phosphoglucosamine mutase (PGAMT): alpha-D-glucosamine 6-phosphate <=> alpha-D-glucosamine 1-phosphate [cytoplasm]. Genes: Gmet_1886
- Glutamate-1-semialdehyde aminotransferase (G1SAT): (S)-4-amino-5-oxopentanoate <=> 5-aminolevulinate [cytoplasm]. Genes: Gmet_3356

Group: Isomerases: intramolecular transferases (EC 5.4)
